Gluconeogenesis in Hymenobacter fodinae

Class: Carbohydrate biosynthesis. Proteins placed by automatic annotation (unreviewed entries).

Member: triose-phosphate isomerase (EC 5.3.1.1). Genes: tpiA (EU556_18040, A0A4Z0P4A6)
  D-glyceraldehyde 3-phosphate = dihydroxyacetone phosphate [RHEA:18585]
Member: phosphoenolpyruvate carboxykinase (ATP) (EC 4.1.1.49). Genes: pckA (EU556_01570, A0A4Z0PBF5)
  oxaloacetate + ATP = phosphoenolpyruvate + ADP + CO2 [RHEA:18617]
